Limonene and pinene degradation in Eikenella exigua
Subsystem of 2528037.3 (emmamglass/ProbioticsAndWomensHealth), a genome-scale metabolic model of Eikenella exigua. It holds 3 reactions and 4 genes.
The model file names no subsystems; reactions are grouped by the subsystem or pathway that their identifiers have in BiGG, VMH, KEGG or MetaCyc, so a group may be only a fragment of its pathway.
The model names genes by KEGG entries, such as lmoi:VV02_08280. These are probably homologs, not this organism's own genes.

1. 4-isopropenyl-7-methyloxepan-2-one lactonohydrolase (rxn14136_c), EC 3.1.1.83
   (4S,7R)-4-Isopropenyl-7-methyl-2-oxo-oxepanone + H2O => (3S)-6-Hydroxy-3-isopropenyl-heptanoate + H+  (cytosol)
   Genes: lmoi:VV02_08280 or lmoi:VV02_16325

2. Perillyl-alcohol:NAD+ oxidoreductase (rxn02772_c), EC 1.1.1.144
   Perillyl alcohol + NAD <=> Perillaldehyde + NADH + H+  (cytosol)
   Genes: ag:AAC25032

3. Aldehyde:NAD+ oxidoreductase (rxn04234_c), EC 1.2.1.3
   Perillaldehyde + H2O + NAD <=> Perillic acid + NADH + 2 H+  (cytosol)
   Genes: eex:EZJ17_09245